Organism: Blautia luti. Proteins placed by automatic annotation (unreviewed entries).

Member: phosphate propanoyltransferase (EC 2.3.1.222). Genes: pduL (RSSSTS7063_02105, A0A564VD17)
  propanoyl-CoA + phosphate = propanoyl phosphate + CoA [RHEA:28046]

Pathway: 1,2-propanediol degradation (polyol metabolism) in Blautia luti.
